A KEGG organism pathway
Organism: Haliangium ochraceum (Prokaryotes > Bacteria > Myxococcota > Haliangium)
Derived from the reference map by orthology, which does not show that the pathway is active here.

## Reaction sequence 1
Step 1: D-Fructose 6-phosphate => D-Glucosamine 6-phosphate. L-Glutamine + D-Fructose 6-phosphate <=> L-Glutamate + D-Glucosamine 6-phosphate (R00768, EC 2.6.1.16). Catalysed by glutamine---fructose-6-phosphate transaminase (isomerizing): Hoch_1478, Hoch_4463.
Step 2: D-Glucosamine 6-phosphate <=> alpha-D-Glucosamine 1-phosphate. alpha-D-Glucosamine 1-phosphate <=> D-Glucosamine 6-phosphate (R02060, EC 5.4.2.10). Catalysed by phosphoglucosamine mutase: Hoch_3604.
Step 3: alpha-D-Glucosamine 1-phosphate => N-Acetyl-alpha-D-glucosamine 1-phosphate. Acetyl-CoA + alpha-D-Glucosamine 1-phosphate <=> CoA + N-Acetyl-alpha-D-glucosamine 1-phosphate (R05332, EC 2.3.1.157). Catalysed by bifunctional UDP-N-acetylglucosamine pyrophosphorylase / glucosamine-1-phosphate N-acetyltransferase: Hoch_6661.
Step 4: N-Acetyl-alpha-D-glucosamine 1-phosphate => UDP-N-acetyl-alpha-D-glucosamine. UTP + N-Acetyl-alpha-D-glucosamine 1-phosphate <=> Diphosphate + UDP-N-acetyl-alpha-D-glucosamine (R00416, EC 2.7.7.23). Catalysed by bifunctional UDP-N-acetylglucosamine pyrophosphorylase / glucosamine-1-phosphate N-acetyltransferase: Hoch_6661.
Step 5: UDP-N-acetyl-alpha-D-glucosamine => UDP-N-acetyl-3-(1-carboxyvinyl)-D-glucosamine. Phosphoenolpyruvate + UDP-N-acetyl-alpha-D-glucosamine <=> UDP-N-acetyl-3-(1-carboxyvinyl)-D-glucosamine + Orthophosphate (R00660, EC 2.5.1.7). Catalysed by UDP-N-acetylglucosamine 1-carboxyvinyltransferase: Hoch_5473.
Step 6: UDP-N-acetyl-3-(1-carboxyvinyl)-D-glucosamine => UDP-N-acetylmuramate. UDP-N-acetylmuramate + NAD+ <=> UDP-N-acetyl-3-(1-carboxyvinyl)-D-glucosamine + NADH + H+ (R03191, EC 1.3.1.98). Catalysed by UDP-N-acetylmuramate dehydrogenase: Hoch_0359. Alternatively: UDP-N-acetylmuramate + NADP+ <=> UDP-N-acetyl-3-(1-carboxyvinyl)-D-glucosamine + NADPH + H+ (R03192, EC 1.3.1.98). Catalysed by UDP-N-acetylmuramate dehydrogenase: Hoch_0359.

## Reaction sequence 2
Step 1: alpha-D-Glucose => alpha-D-Glucose 6-phosphate. ATP + alpha-D-Glucose <=> ADP + alpha-D-Glucose 6-phosphate (R01786, EC 2.7.1.2). Catalysed by glucokinase: Hoch_5050. Alternatively: Polyphosphate + alpha-D-Glucose <=> Polyphosphate + alpha-D-Glucose 6-phosphate (R02189, EC 2.7.1.63). Catalysed by polyphosphate glucokinase: Hoch_3258.
Step 2: alpha-D-Glucose 6-phosphate <=> D-Glucose 1-phosphate. D-Glucose 1-phosphate <=> alpha-D-Glucose 6-phosphate (R00959, EC 5.4.2.2). Catalysed by phosphoglucomutase: Hoch_6650; phosphomannomutase / phosphoglucomutase: Hoch_5049.
Step 3: D-Glucose 1-phosphate <=> UDP-glucose. UTP + D-Glucose 1-phosphate <=> Diphosphate + UDP-glucose (R00289, EC 2.7.7.9). Catalysed by UTP--glucose-1-phosphate uridylyltransferase: Hoch_5550.

## Reaction sequence 3 (genes listed for only part of it)
Step 1: UDP-glucose => UDP-glucuronate. UDP-glucose + H2O + 2 NAD+ <=> UDP-glucuronate + 2 NADH + 2 H+ (R00286, EC 1.1.1.22). Catalysed by UDPglucose 6-dehydrogenase: Hoch_6075.
Step 2: UDP-glucuronate => UDP-D-xylose. UDP-glucuronate <=> UDP-D-xylose + CO2 (R01384, EC 4.1.1.35). Catalysed by UDP-glucuronate decarboxylase: Hoch_6074.
Step 3: UDP-D-xylose <=> UDP-L-arabinose. Reaction R01473. No gene is listed for this step.

## Reaction sequence 4 (genes listed for only part of it)
Step 1: D-Mannose => D-Mannose 6-phosphate. Reaction R01326. No gene is listed for this step.
Step 2: D-Mannose 6-phosphate <=> D-Mannose 1-phosphate (R01818, EC 5.4.2.8). Catalysed by phosphomannomutase: Hoch_4238; phosphomannomutase / phosphoglucomutase: Hoch_5049.
Step 3: D-Mannose 1-phosphate <=> GDP-mannose. GTP + D-Mannose 1-phosphate <=> Diphosphate + GDP-mannose (R00885, EC 2.7.7.13). Catalysed by mannose-1-phosphate guanylyltransferase: Hoch_6775; mannose-1-phosphate guanylyltransferase: Hoch_5048.

## Further reactions
  alpha-D-Galactose => alpha-D-Galactose 1-phosphate. ATP + alpha-D-Galactose <=> ADP + alpha-D-Galactose 1-phosphate (R01092, EC 2.7.1.6). Catalysed by galactokinase: Hoch_2692.
  UDP-glucose <=> UDP-alpha-D-galactose (R00291, EC 5.1.3.2). Catalysed by UDP-glucose 4-epimerase: Hoch_2693, Hoch_3216, Hoch_5018, Hoch_5238.
  UDP-N-acetyl-alpha-D-glucosamine <=> UDP-N-acetyl-D-galactosamine (R00418, EC 5.1.3.7). Catalysed by UDP-N-acetylglucosamine/UDP-N-acetyl-alpha-D-glucosaminouronate 4-epimerase: Hoch_5210.
  Chitin => N-Acetyl-D-glucosamine. Chitin + H2O <=> N-Acetyl-D-glucosamine + Chitin (R01206, EC 3.2.1.14). Catalysed by chitinase: Hoch_1472.
  N-Acetyl-D-glucosamine 6-phosphate => D-Glucosamine 6-phosphate. N-Acetyl-D-glucosamine 6-phosphate + H2O <=> D-Glucosamine 6-phosphate + Acetate (R02059, EC 3.5.1.25). Catalysed by N-acetylglucosamine-6-phosphate deacetylase: Hoch_1477.
  N-Acetyl-D-glucosamine => N-Acetyl-D-glucosamine 6-phosphate. Protein N(pi)-phospho-L-histidine + N-Acetyl-D-glucosamine <=> Protein histidine + N-Acetyl-D-glucosamine 6-phosphate (R05199, EC 2.7.1.193). Catalysed by N-acetylglucosamine PTS system EIICBA or EIICB component: Hoch_1479.
  Chitin => Chitobiose. Chitin + H2O <=> Chitobiose + Chitin (R02334, EC 3.2.1.14). Catalysed by chitinase: Hoch_1472.
  Chitobiose => N-Acetyl-D-glucosamine. Chitobiose + H2O <=> 2 N-Acetyl-D-glucosamine (R00022, EC 3.2.1.52). Catalysed by beta-N-acetylhexosaminidase: Hoch_3178; hexosaminidase: Hoch_1475.
  N-Acetylmuramic acid 6-phosphate <=> N-Acetyl-D-glucosamine 6-phosphate. (R)-Lactate + N-Acetyl-D-glucosamine 6-phosphate <=> N-Acetylmuramic acid 6-phosphate + H2O (R08555, EC 4.2.1.126). Catalysed by N-acetylmuramic acid 6-phosphate etherase: Hoch_1474.
  alpha-D-Glucose 6-phosphate <=> beta-D-Fructose 6-phosphate (R02740, EC 5.3.1.9). Catalysed by glucose-6-phosphate isomerase: Hoch_2369.
  alpha-D-Glucose 6-phosphate <=> D-Fructose 6-phosphate (R13199, EC 5.3.1.9). Catalysed by glucose-6-phosphate isomerase: Hoch_2369.
  D-Glucose 1-phosphate <=> ADP-glucose. ATP + D-Glucose 1-phosphate <=> Diphosphate + ADP-glucose (R00948, EC 2.7.7.27). Catalysed by glucose-1-phosphate adenylyltransferase: Hoch_5800.
  D-Fructose => D-Fructose 6-phosphate. ATP + D-Fructose <=> ADP + D-Fructose 6-phosphate (R00760, EC 2.7.1.4). Catalysed by fructokinase: Hoch_4230.

Name of this pathway: Amino sugar and nucleotide sugar metabolism - Haliangium ochraceum
KEGG pathway hoh00520
Class: Metabolism > Glycan biosynthesis and metabolism

## Modules complete in this genome
  UDP-Glc biosynthesis, Glc => UDP-Glc (M00549)
  UDP-GlcNAc biosynthesis, prokaryotes, Fru-6P => UDP-GlcNAc (M00909)
  UDP-MurNAc biosynthesis, Fru-6P => UDP-MurNAc (M00995)
